EMBL GEMs Streptomyces albireticuli SMD11: Murein Recycling
Organism: Streptomyces albireticuli SMD11
19 reactions and 10 genes.
The model file names no subsystems; reactions are grouped by the subsystem or pathway that their identifiers have in BiGG, VMH, KEGG or MetaCyc, so a group may be only a fragment of its pathway.

- D-Alanyl-D-alanine + H2O => 2 D-Alanine in the cytosol. D-alanine-D-alanine dipeptidase (EC 3.4.13.22), encoded by WP_087926634.1 or WP_087929105.1.
- H2O + Two disacharide linked murein units, pentapeptide crosslinked tetrapeptide (A2pm->D-ala) (middle of chain) => Two linked disacharide pentapeptide and tetrapeptide murein units (uncrosslinked, middle of chain) in the periplasm. Murein D,D-endopeptidase (murein5px4p) (periplasm), encoded by WP_087926943.1 or WP_087927672.1.
- H2O + Three disacharide linked murein units (tetrapeptide crosslinked tetrapeptide (A2pm->D-ala) & tetrapeptide corsslinked tetrapeptide (A2pm->D-ala)) (middle of chain) => Three disacharide linked murein units (tetrapeptide crosslinked tetrapeptide (A2pm->D-ala), one uncrosslinked tetrapaptide) (middle of chain) in the periplasm. Murein D,D-endopeptidase (murein4px4px4p) (periplasm), encoded by WP_087926943.1 or WP_087927672.1.
- Three disacharide linked murein units (tetrapeptide crosslinked tetrapeptide (A2pm->D-ala), one uncrosslinked tetrapaptide) (middle of chain) => N-Acetyl-D-glucosamine(anhydrous)N-Acetylmuramyl-tetrapeptide + Two disacharide linked murein units, tetrapeptide corsslinked tetrapeptide (A2pm->D-ala) (middle of chain) in the periplasm. Murein lytic transglycosylase (murein4px4p4p) (periplasm), encoded by WP_087926886.1.
- N-Acetyl-D-glucosamine(anhydrous)N-Acetylmuramyl-tetrapeptide + H2O => L-alanine-D-glutamate-meso-2,6-diaminoheptanedioate-D-alanine + N-Acetyl-D-glucosamine(anhydrous)N-Acetylmuramic acid in the periplasm. N-Acetyl-D-glucosamine(anhydrous)N-Acetylmuramyl-tetrapeptide amidase (periplasm), no gene assigned.
- N-Acetyl-D-glucosamine(anhydrous)N-Acetylmuramyl-tetrapeptide + H2O => D-Alanine + N-Acetyl-D-glucosamine(anhydrous)N-Acetylmuramyl-tripeptide in the periplasm. N-Acetyl-D-glucosamine(anhydrous)N-Acetylmuramyl-tetrapeptide L,D-carboxypeptidase (periplasmic), no gene assigned.
- N-Acetyl-D-glucosamine(anhydrous)N-Acetylmuramyl-tripeptide + H2O => L-alanine-D-glutamate-meso-2,6-diaminoheptanedioate + N-Acetyl-D-glucosamine(anhydrous)N-Acetylmuramic acid in the periplasm. N-Acetyl-D-glucosamine(anhydrous)N-Acetylmuramyl-tripeptide amidase (periplasm), no gene assigned.
- N-Acetyl-D-glucosamine(anhydrous)N-Acetylmuramyl-tripeptide [periplasm] + H+ [periplasm] => N-Acetyl-D-glucosamine(anhydrous)N-Acetylmuramyl-tripeptide [cytosol] + H+ [cytosol]. GlcNAc-anhMurNAc tripeptide transport in via proton symport (periplasm), no gene assigned.
- N-Acetyl-D-glucosamine(anhydrous)N-Acetylmuramyl-tripeptide + H2O => L-alanine-D-glutamate-meso-2,6-diaminoheptanedioate + N-Acetyl-D-glucosamine(anhydrous)N-Acetylmuramic acid in the cytosol. N-Acetyl-D-glucosamine(anhydrous)N-Acetylmuramyl-tripeptide amidase, encoded by WP_087926170.1.
- L-alanine-D-glutamate-meso-2,6-diaminoheptanedioate + H2O => Meso-2,6-Diaminoheptanedioate + L-alanine-D-glutamate in the cytosol. L-alanyl-gamma-D-glutamyl-meso-diaminopimelate hydrolase, no gene assigned.
- L-alanine-D-glutamate <=> L-alanine-L-glutamate in the cytosol. L-alanyl-gamma-glutamate epimerase (EC 5.1.1.20), no gene assigned.
- L-alanine-L-glutamate + H2O => L-Alanine + L-Glutamate in the cytosol. L-alanyl-gamma-L-glutamate peptidase (EC 3.4.13.18), no gene assigned.
- N-Acetyl-D-glucosamine(anhydrous)N-Acetylmuramic acid + H2O => N-Acetyl-D-glucosamine + 1,6-anhydrous-N-Acetylmuramate in the cytosol. N-Acetyl-D-glucosamine(anhydrous)N-Acetylmuramyl beta -1,4-N-acetylglucosaminidase, no gene assigned.
- N-Acetyl-D-glucosamine + ATP => N-Acetyl-D-glucosamine 6-phosphate + ADP + H+ in the cytosol. N-acetylglucosamine kinase (EC 2.7.1.59), no gene assigned.
- 1,6-anhydrous-N-Acetylmuramate + ATP + H2O => N-acetylmuramate 6-phosphate + ADP + H+ in the cytosol. 1,6-anhydrous-N-Acetylmuramate kinase, no gene assigned.
- H2O + Two disacharide linked murein units, tetrapeptide corsslinked tetrapeptide (A2pm->D-ala) (middle of chain) => Two linked disacharide tetrapeptide murein units (uncrosslinked, middle of chain) in the periplasm. Murein D,D-endopeptidase (murein4px4p) (periplasm), encoded by WP_087926943.1 or WP_087927672.1.
- Two linked disacharide tetrapeptide murein units (uncrosslinked, middle of chain) => 2 N-Acetyl-D-glucosamine(anhydrous)N-Acetylmuramyl-tetrapeptide in the periplasm. Murein lytic transglycosylase (murein4p4p) (periplasm), encoded by WP_087926886.1.
- H2O + Two disacharide linked murein units, pentapeptide corsslinked tripeptide (A2pm->A2pm) (middle of chain) => Two linked disacharide pentapeptide and tripeptide murein units (uncrosslinked, middle of chain) in the periplasm. Murein L,D-endopeptidase (murein5px3p) (periplasm), encoded by WP_087925885.1 or WP_087925886.1 or WP_087926912.1 or WP_087928327.1.
- Two linked disacharide tetrapeptide and tripeptide murein units (uncrosslinked, middle of chain) => N-Acetyl-D-glucosamine(anhydrous)N-Acetylmuramyl-tripeptide + N-Acetyl-D-glucosamine(anhydrous)N-Acetylmuramyl-tetrapeptide in the periplasm. Murein lytic transglycosylase (murein4p3p) (periplasm), encoded by WP_087926886.1.